Pathway: Cationic antimicrobial peptide (CAMP) resistance - Azospirillum oryzae
KEGG pathway aoz01503
Organism: Azospirillum oryzae (Prokaryotes > Bacteria > Alphaproteobacteria > Azospirillum)
Projected from a reference pathway through KEGG orthologs, so not all of it need apply to this organism.
Only part of this genome's gene assignments is listed here.
Class: Human Diseases > Drug resistance: antimicrobial

Interactions and regulation (reference wiring, genes placed by orthology)
- HUE56_00600 [prtC] group (HUE56_00600 [prtC], HUE56_02370 [prtC], HUE56_16060 [prtC], HUE56_22425 [prtC]) inhibits LL-37.
- lpxA activates KDO2-lipid A.

Genes
- lpxA (HUE56_18215): acyl-ACP--UDP-N-acetylglucosamine O-acyltransferase [K00677; EC 2.3.1.129]
- HUE56_00600: M10 family metallopeptidase C-terminal domain-containing protein [K01406; EC 3.4.24.40]
- HUE56_02370: hypothetical protein [K01406; EC 3.4.24.40]
- HUE56_16060: matrixin family metalloprotease [K01406; EC 3.4.24.40]
- HUE56_22425: hypothetical protein [K01406; EC 3.4.24.40]
- HUE56_21095: N-acetylmuramoyl-L-alanine amidase [K01448; EC 3.5.1.28]
- HUE56_27350: N-acetylmuramoyl-L-alanine amidase [K01448; EC 3.5.1.28]
- HUE56_17720: DegQ family serine endoprotease [K04771; EC 3.4.21.107]
- HUE56_18805: DegQ family serine endoprotease [K04771; EC 3.4.21.107]
- HUE56_22810: DegQ family serine endoprotease [K04771; EC 3.4.21.107]
- HUE56_18010: outer membrane protein [K12340]
